GDP-L-fucose biosynthesis via de novo pathway in Heterorhabditis bacteriophora

Class: Nucleotide-sugar biosynthesis. Proteins placed by automatic annotation (unreviewed entries).

Other members. Genes: A0A1I7XJK5
